Cofactor biosyntheses

Organism: Ipomoea triloba
Source: Plant Reactome R-ITR-2867929

Inferred computationally, by protein orthology, from the curated rice pathway; names of forms and residue numbers follow that pathway's proteins.

Parent pathway: Metabolism and regulation
Contains the pathways:
- Ascorbate biosynthesis
- Biotin biosynthesis II
- Chlorophyll a biosynthesis I
- Chlorophyll a biosynthesis II
- Chlorophyll cycle
- Flavin biosynthesis
- Folate polyglutamylation I
- Folate polyglutamylation II
- Gamma-glutamyl cycle
- Glutathione biosynthesis
- Glutathione redox reactions I
- Glutathione redox reactions II
- Methylerythritol phosphate pathway
- NAD biosynthesis I (from aspartate)
- Pantothenate and coenzyme A biosynthesis III
- Pantothenate biosynthesis I
- Pantothenate biosynthesis II
- Pantothenate biosynthesis III
- Phylloquinone biosynthesis
- Pyridoxal 5'-phosphate biosynthesis
- Pyridoxal 5'-phosphate salvage pathway
- Pyridoxamine anabolism
- Tetrahydrofolate biosynthesis I
- Tetrahydrofolate biosynthesis II
- Tetrapyrrole biosynthesis I
- Thiamine biosynthesis
- Vitamin E biosynthesis

Participating genes (sub-pathways included) (102): LOC115995573, LOC115995629, LOC115995699, LOC115995820, LOC115997029, LOC115997444, LOC115997581, LOC115997643, LOC115998190, LOC115998471, LOC115998616, LOC115999222, LOC115999636, LOC115999714, LOC116000460, LOC116001917, LOC116002094, LOC116002335, LOC116002492, LOC116003478, LOC116003667, LOC116003727, LOC116004422, LOC116004442, LOC116004559, LOC116005292, LOC116005486, LOC116005822, LOC116006023, LOC116006115, LOC116006662, LOC116006876, LOC116006922, LOC116007216, LOC116010426, LOC116010427, LOC116011106, LOC116011888, LOC116012093, LOC116012605, LOC116013563, LOC116013661, LOC116014317, LOC116014361, LOC116014408, LOC116015164, LOC116015522, LOC116016301, LOC116016424, LOC116016635, LOC116017077, LOC116017240, LOC116017305, LOC116018148, LOC116018801, LOC116018963, LOC116019699, LOC116020677, LOC116021694, LOC116021901, LOC116022255, LOC116022314, LOC116024676, LOC116025091, LOC116025232, LOC116025252, LOC116025270, LOC116025607, LOC116026561, LOC116026721, LOC116027456, LOC116027694, LOC116027724, LOC116027733, LOC116027956, LOC116028371, LOC116028567, LOC116029470, LOC116030016, LOC116030381, LOC116030408, LOC116030665, LOC116030730, LOC116031002, LOC116031257, LOC116031480, LOC116032002, LOC116032181, LOC116033568, LOC116033692, itb01g33650, itb03g25900, itb04g01470, itb04g01480, itb04g24760, itb10g25070, itb12g08220, itb12g11230, itb12g23230, itb15g04250, itb15g09880, itb15g12350